MapMan bin: Cytoskeleton organisation > microtubular network > microtubule Tubulin heterodimer formation > Augmin gamma-Tubulin Ring Complex recruiting complex
Species: Medicago truncatula
Database: MapMan bin assignment (PLAZA 5.0)
Identifier: 20.1.2.2
Parent bin: Cytoskeleton organisation > microtubular network > microtubule Tubulin heterodimer formation
Child terms with annotated genes: Cytoskeleton organisation > microtubular network > microtubule Tubulin heterodimer formation > Augmin gamma-Tubulin Ring Complex recruiting complex > component AUG1 (1); Cytoskeleton organisation > microtubular network > microtubule Tubulin heterodimer formation > Augmin gamma-Tubulin Ring Complex recruiting complex > accessory component GIP1 (2); Cytoskeleton organisation > microtubular network > microtubule Tubulin heterodimer formation > Augmin gamma-Tubulin Ring Complex recruiting complex > component AUG2 (2); Cytoskeleton organisation > microtubular network > microtubule Tubulin heterodimer formation > Augmin gamma-Tubulin Ring Complex recruiting complex > component AUG3 (1); Cytoskeleton organisation > microtubular network > microtubule Tubulin heterodimer formation > Augmin gamma-Tubulin Ring Complex recruiting complex > component AUG4 (3); Cytoskeleton organisation > microtubular network > microtubule Tubulin heterodimer formation > Augmin gamma-Tubulin Ring Complex recruiting complex > component AUG5 (1); Cytoskeleton organisation > microtubular network > microtubule Tubulin heterodimer formation > Augmin gamma-Tubulin Ring Complex recruiting complex > component AUG6 (1); Cytoskeleton organisation > microtubular network > microtubule Tubulin heterodimer formation > Augmin gamma-Tubulin Ring Complex recruiting complex > component AUG7 (3); Cytoskeleton organisation > microtubular network > microtubule Tubulin heterodimer formation > Augmin gamma-Tubulin Ring Complex recruiting complex > component AUG8 (1); Cytoskeleton organisation > microtubular network > microtubule Tubulin heterodimer formation > Augmin gamma-Tubulin Ring Complex recruiting complex > accessory component EDE1 (1)

Cytoskeleton organisation > microtubular network > microtubule Tubulin heterodimer formation > Augmin gamma-Tubulin Ring Complex recruiting complex > component AUG1 (1):
Medtr3g079220

Cytoskeleton organisation > microtubular network > microtubule Tubulin heterodimer formation > Augmin gamma-Tubulin Ring Complex recruiting complex > accessory component GIP1 (2):
Medtr4g124060 Medtr2g008230

Cytoskeleton organisation > microtubular network > microtubule Tubulin heterodimer formation > Augmin gamma-Tubulin Ring Complex recruiting complex > component AUG2 (2):
Medtr4g068700, Medtr1g102640

Cytoskeleton organisation > microtubular network > microtubule Tubulin heterodimer formation > Augmin gamma-Tubulin Ring Complex recruiting complex > component AUG3 (1):
Medtr1g038570

Cytoskeleton organisation > microtubular network > microtubule Tubulin heterodimer formation > Augmin gamma-Tubulin Ring Complex recruiting complex > component AUG4 (3):
- Medtr3g052180
- Medtr5g049150
- Medtr5g049170

Cytoskeleton organisation > microtubular network > microtubule Tubulin heterodimer formation > Augmin gamma-Tubulin Ring Complex recruiting complex > component AUG5 (1):
Medtr7g016900

Cytoskeleton organisation > microtubular network > microtubule Tubulin heterodimer formation > Augmin gamma-Tubulin Ring Complex recruiting complex > component AUG6 (1):
Medtr6g022730

Cytoskeleton organisation > microtubular network > microtubule Tubulin heterodimer formation > Augmin gamma-Tubulin Ring Complex recruiting complex > component AUG7 (3):
- Medtr4g017150
- Medtr5g046560
- Medtr6g049240

Cytoskeleton organisation > microtubular network > microtubule Tubulin heterodimer formation > Augmin gamma-Tubulin Ring Complex recruiting complex > component AUG8 (1):
- Medtr4g130490

Cytoskeleton organisation > microtubular network > microtubule Tubulin heterodimer formation > Augmin gamma-Tubulin Ring Complex recruiting complex > accessory component EDE1 (1):
Medtr2g028220
